Organism: Aulographum hederae CBS 113979. Proteins placed by automatic annotation (unreviewed entries).

Sub-pathway: phosphatidylglycerol from CDP-diacylglycerol
Step 1 of 2: CDP-diacylglycerol--glycerol-3-phosphate 1-phosphatidyltransferase (EC 2.7.8.5). Genes: K402DRAFT_356390 (A0A6G1GYV2)
  a CDP-1,2-diacyl-sn-glycerol + sn-glycerol 3-phosphate = a 1,2-diacyl-sn-glycero-3-phospho-(1'-sn-glycero-3'-phosphate) + CMP + H(+) [RHEA:12593]

Pathway: phosphatidylglycerol biosynthesis (phospholipid metabolism) in Aulographum hederae CBS 113979.
